XMP biosynthesis via de novo pathway in Dyella dinghuensis

Class: Purine metabolism. Proteins placed by automatic annotation (unreviewed entries).

Sub-pathway: XMP from IMP
Step 1 of 1: IMP dehydrogenase (EC 1.1.1.205). Genes: guaB (EKH79_02900, A0A3S0S5Y7)
  IMP + NAD(+) + H2O = XMP + NADH + H(+) [RHEA:11708]
